Organism: Rhodoferax ferrireducens T118. Proteins placed by automatic annotation (unreviewed entries).

Sub-pathway: GDP-L-fucose from GDP-alpha-D-mannose
Step 2 of 2: GDP-L-fucose synthase (EC 1.1.1.271). Genes: fcl (Rfer_1235, Q21Z34)
  GDP-beta-L-fucose + NADP(+) = GDP-4-dehydro-alpha-D-rhamnose + NADPH + H(+) [RHEA:18885]

Pathway: GDP-L-fucose biosynthesis via de novo pathway (nucleotide-sugar biosynthesis) in Rhodoferax ferrireducens T118.
